One subsystem of AGORA2 Cetobacterium somerae ATCC BAA 47401, a genome-scale metabolic model of Cetobacterium somerae ATCC BAA 47401, version 2.01: 11 reactions and 12 genes.

reaction | equation | compartment | EC | gene rule | PMID
S Propane 1 2 diol dehydratase | (S)-propane-1,2-diol -> H2O + Propanal | cytosol | 4.2.1.28 | g.209858.CDS.600 or g.209858.CDS.352 | -
2-Hydroxybutyrate:NAD+ Oxidoreductase | 2-Hydroxybutyrate + NAD+ <-> 2-Oxobutanoate + H+ + NADH | cytosol | 1.1.1.27 | g.209858.CDS.695 | -
2-Oxobutanoate formate lyase | 2-Oxobutanoate + CoA -> Formate + Propanoyl-CoA | cytosol | 2.3.1.54 | g.209858.CDS.1115 or g.209858.CDS.1814 | -
Phosphate acetyltransferase | phosphate + Propanoyl-CoA -> CoA + Propanoyl phosphate | cytosol | 2.3.1.8 | g.209858.CDS.1476 | -
Propionate kinase | ADP + Propanoyl phosphate <-> ATP + Propionate | cytosol | 2.7.2.1 | g.209858.CDS.1427 | -
S 2 Methyl 3 oxopropanoyl CoA pyruvate carboxyltransferase | (S)-methylmalonyl-CoA(5-) + Pyruvate <-> Oxaloacetate + Propanoyl-CoA | cytosol | - | g.209858.CDS.2574 | -
Malonyl CoA pyruvate carboxytransferase | Malonyl-CoA + Pyruvate <-> Acetyl-CoA + Oxaloacetate | cytosol | - | g.209858.CDS.2574 | -
Acetoacetyl Coenzyme A:Acetate Coa-Transferase | Acetoacetate + ATP + CoA -> Acetoacetyl-CoA + AMP + Diphosphate | cytosol | 6.2.1.16 | unknown gene and (g.209858.CDS.758 or g.209858.CDS.113 or g.209858.CDS.2511) | -
Methylmalonyl-CoA mutase | Succinyl-CoA <-> (R)-methylmalonyl-CoA(5-) | cytosol | 5.4.99.2 | - | -
methylmalonyl-CoA epimerase | (R)-methylmalonyl-CoA(5-) <-> (S)-methylmalonyl-CoA(5-) | cytosol | 5.1.99.1 | - | -
3-Oxopropanoate:NADP+ oxidoreductase (decarboxylating, CoA-acetylating) | CoA + 3-oxopropanoate + NADP+ <-> H+ + Malonyl-CoA + NADPH | cytosol | - | g.209858.CDS.2312 | -

Genes: g.209858.CDS.600, g.209858.CDS.352, g.209858.CDS.695, g.209858.CDS.758, g.209858.CDS.113, g.209858.CDS.2511, g.209858.CDS.2574, g.209858.CDS.2312, g.209858.CDS.1115, g.209858.CDS.1814, g.209858.CDS.1427, g.209858.CDS.1476

Subsystem: Propanoate metabolism